Organism: Escherichia coli (strain UTI89 / UPEC)
Category: Metabolite Pathway / Metabolic
Propagated by homology from SMP0000849

Description:
Nicotinamide adenine dinucleotide (NAD) can be biosynthesized from L-aspartic acid. This amino acid reacts with oxygen through an L-aspartate oxidase resulting in a hydrogen ion, hydrogen peroxide and an iminoaspartic acid. The latter compound interacts with dihydroxyacetone phosphate through a quinolinate synthase A, resulting in a phosphate, water, and a quinolic acid. Quinolic acid interacts with phosphoribosyl pyrophosphate and hydrogen ion through a quinolinate phosphoribosyltransferase resulting in pyrophosphate, carbon dioxide and nicotinate beta-D-ribonucleotide. The latter is adenylated through an ATP driven nicotinate-mononucleotide adenylyltransferase releasing a pyrophosphate and resulting in a nicotinic acid adenine dinucleotide. Nicotinic acid adenine dinucleotide is processed through an NAD synthetase, NH3-dependent in two different manners. In the first case, Nicotinic acid adenine dinucleotide interacts with ATP, L-glutamine and water through the enzyme and results in hydrogen ion, AMP, pyrophosphate, L-glutamic acid and NAD. In the second case, Nicotinic acid adenine dinucleotide interacts with ATP and ammonium through the enzyme resulting in a pyrophosphate, AMP, hydrogen ion and NAD. NAD then proceeds to regulate its own pathway by repressing L-aspartate oxidase. As a general rule, most prokaryotes utilize the aspartate de novo pathway, in which the nicotinate moiety of NAD is synthesized from aspartate , while in eukaryotes, the de novo pathway starts with tryptophan.

Compounds and other labels in the diagram:
Ammonium; Aspartate; Dihydroxyacetone phosphate; Iminoaspartic acid; L-Aspartic acid; L-Glutamic acid; L-Glutamine; NAD; nicotinate β-D-ribonucleotide; Nicotinic acid adenine dinucleotide; Phosphoribosyl pyrophosphate; Quinolinic acid

Pathway: NAD Biosynthesis (SMP0401486)